Osmoregulated periplasmic glucan (OPG) biosynthesis in Devosia chinhatensis

Class: Glycan metabolism. Proteins placed by automatic annotation (unreviewed entries).

Other members. Genes: VE26_13700 (A0A0F5FG05)
